Glutathione metabolism in Polaribacter haliotis

Class: Sulfur metabolism. Proteins placed by automatic annotation (unreviewed entries).

Member: glutathione gamma-glutamate hydrolase (EC 3.4.19.13); gamma-glutamyltransferase (EC 2.3.2.2). Genes: ggt (H9I45_15540, A0A7L8AFG9)
  an S-substituted glutathione + H2O = an S-substituted L-cysteinylglycine + L-glutamate [RHEA:59468]
  an N-terminal (5-L-glutamyl)-[peptide] + an alpha-amino acid = 5-L-glutamyl amino acid + an N-terminal L-alpha-aminoacyl-[peptide] [RHEA:23904]
  glutathione + H2O = L-cysteinylglycine + L-glutamate [RHEA:28807]
